# Nutrient uptake > metal homeostasis > iron > iron storage

Organism: Secale cereale
Source: MapMan bin assignment (PLAZA 5.0)

Nutrient uptake > metal homeostasis > iron > iron storage > non-haem ferritin (2):
- GWHGASIY019479
- GWHGASIY025546

Nutrient uptake > metal homeostasis > iron > iron storage > iron transporter (PIC) (2):
GWHGASIY001316, GWHGASIY031667

Nutrient uptake > metal homeostasis > iron > iron storage > iron transporter (VIT) (5):
GWHGASIY006355 GWHGASIY026016 GWHGASIY026080 GWHGASIY030314 GWHGASIY040612

Identifier: 25.4.2.4
Parent bin: Nutrient uptake > metal homeostasis > iron
Child terms with annotated genes: Nutrient uptake > metal homeostasis > iron > iron storage > non-haem ferritin (2); Nutrient uptake > metal homeostasis > iron > iron storage > iron transporter (PIC) (2); Nutrient uptake > metal homeostasis > iron > iron storage > iron transporter (VIT) (5)
